Degradation of flavonoids - Hahella aquimaris
KEGG pathway hahh00946
Organism: Hahella aquimaris (Prokaryotes > Bacteria > other Gammaproteobacteria > Hahella)
Projected from a reference pathway through KEGG orthologs, so not all of it need apply to this organism.
Class: Metabolism > Biosynthesis of other secondary metabolites

Reactions:
* Daidzin => Daidzein. Daidzin + H2O <=> Daidzein + beta-D-Glucose (R13051, EC 3.2.1.21). Catalysed by beta-glucosidase: O5O45_26795; beta-glucosidase: O5O45_25985.
* Genistin => Genistein. Genistin + H2O <=> Genistein + beta-D-Glucose (R13052, EC 3.2.1.21). Catalysed by beta-glucosidase: O5O45_26795; beta-glucosidase: O5O45_25985.
* Isoquercitrin => Quercetin. Isoquercitrin + H2O <=> Quercetin + beta-D-Glucose (R13065, EC 3.2.1.21). Catalysed by beta-glucosidase: O5O45_26795; beta-glucosidase: O5O45_25985.
* Naringenin 7-O-beta-D-glucoside => Naringenin. Naringenin 7-O-beta-D-glucoside + H2O <=> Naringenin + beta-D-Glucose (R13081, EC 3.2.1.21). Catalysed by beta-glucosidase: O5O45_26795; beta-glucosidase: O5O45_25985.
